A KEGG organism pathway
Organism: Staphylococcus carnosus subsp. carnosus (Prokaryotes > Bacteria > Bacilli > Staphylococcus)
The steps and any description are KEGG's general ones. This genome's genes are matched to them by orthology.

Genes:
- llm (SCA_0395): putative phospho-N-acetylmuramyl-pentapeptide-transferase [K02851; EC 2.7.8.33, 2.7.8.35]
- cysE (SCA_0185): serine acetyltransferase [K00640; EC 2.3.1.30]

This pathway is Exopolysaccharide biosynthesis - Staphylococcus carnosus subsp. carnosus.
KEGG pathway sca00543
Class: Metabolism > Glycan biosynthesis and metabolism

Extracellular polysaccharides or exopolysaccharides (EPS) are diverse macromolecules synthesized by microorganisms and secreted into the surrounding environment. Major parts of biofilms for bacterial communities are formed by exopolysaccharides, such as colonic acid, alginate, Psl polysaccharide, poly-N-acetyl-glucosamine and vibrio polysaccharide. Other examples of EPSs include amylovoran and stewartan in plant-pathogenic bacteria, as well as industrially used xanthan.
